Glutathione biosynthesis in Psilocybe cf. subviscida

Class: Sulfur metabolism. Proteins placed by automatic annotation (unreviewed entries).

Sub-pathway: glutathione from L-cysteine and L-glutamate
Step 1 of 2: glutamate--cysteine ligase (EC 6.3.2.2). Genes: D9619_001444 (A0A8H5F2Q6)
  L-cysteine + L-glutamate + ATP = gamma-L-glutamyl-L-cysteine + ADP + phosphate + H(+) [RHEA:13285]
Step 2 of 2: glutathione synthase (EC 6.3.2.3). Genes: D9619_007262 (A0A8H5EWG7)
  gamma-L-glutamyl-L-cysteine + glycine + ATP = glutathione + ADP + phosphate + H(+) [RHEA:13557]
